Organism: Marchantia polymorpha
Source: MapMan bin assignment (PLAZA 5.0)

Genes assigned to this bin (1):
- Mapoly0048s0007

MapMan bin: RNA processing > RNA modification > tRNA methylation > TRM8-TRM82 tRNA guanosine-methyltransferase complex > component TRM82
Identifier: 16.5.7.3.2
Parent bin: RNA processing > RNA modification > tRNA methylation > TRM8-TRM82 tRNA guanosine-methyltransferase complex
